Organism: Eubacterium pyruvativorans. Proteins placed by automatic annotation (unreviewed entries).

Sub-pathway: L-tryptophan from chorismate
Step 2 of 5: anthranilate phosphoribosyltransferase (EC 2.4.2.18). Genes: trpD (SAMN05216508_1103, A0A1I7GXK7)
  N-(5-phospho-beta-D-ribosyl)anthranilate + diphosphate = 5-phospho-alpha-D-ribose 1-diphosphate + anthranilate [RHEA:11768]
Step 4 of 5: indole-3-glycerol-phosphate synthase (EC 4.1.1.48); phosphoribosylanthranilate isomerase (EC 5.3.1.24). Genes: trpF (SAMN05216508_1102, A0A1I7GXF3)
  1-(2-carboxyphenylamino)-1-deoxy-D-ribulose 5-phosphate + H(+) = (1S,2R)-1-C-(indol-3-yl)glycerol 3-phosphate + CO2 + H2O [RHEA:23476]
  N-(5-phospho-beta-D-ribosyl)anthranilate = 1-(2-carboxyphenylamino)-1-deoxy-D-ribulose 5-phosphate [RHEA:21540]
Step 5 of 5: tryptophan synthase (EC 4.2.1.20). Genes: trpA (SAMN05216508_1212, A0A1I7HNK0), trpB (SAMN05216508_1211, A0A1I7HNL3)
  (1S,2R)-1-C-(indol-3-yl)glycerol 3-phosphate + L-serine = D-glyceraldehyde 3-phosphate + L-tryptophan + H2O [RHEA:10532]

Pathway: L-tryptophan biosynthesis (amino-acid biosynthesis) in Eubacterium pyruvativorans.
